Organism: Biomaibacter acetigenes SK-G1, genome GCF_003691585.1 (Clostridia); 8 of 11 orthologous groups of one pathway present.

- ThiC, 4-amino-2-methyl-5-hydroxymethylpyrimidine (HMP) synthase ThiC (COG0422; EC 4.1.99.17): D2962_RS05275 (WP_120766295.1, 432 aa)
- ThiD, Hydroxymethylpyrimidine/phosphomethylpyrimidine kinase (COG0351; EC 2.7.1.49;EC 2.7.4.7): D2962_RS03245 (WP_120767931.1, 285 aa)
- ThiS, Sulfur carrier protein ThiS (COG2104): D2962_RS04825 (WP_120766367.1, 65 aa)
- ThiE, Thiamine monophosphate synthase (COG0352; EC 2.5.1.3): D2962_RS03250 (WP_120767933.1, 210 aa)
- ThiI, Adenylyl- and sulfurtransferase ThiI (COG0301; EC 2.8.1.4): D2962_RS11435 (WP_122015042.1, 385 aa)
- ThiH, 2-iminoacetate synthase ThiH (COG1060; EC 4.1.99.19): D2962_RS17255 (WP_222927603.1, 476 aa)
- ThiM, Hydroxyethylthiazole kinase (COG2145; EC 2.7.1.50): D2962_RS05280 (WP_122014368.1, 273 aa)
- ThiN, Thiamine pyrophosphokinase (COG1564; EC 2.7.6.2): D2962_RS05285 (WP_122014369.1, 212 aa), D2962_RS12205 (WP_245984669.1, 175 aa), D2962_RS18800 (WP_245984668.1, 71 aa)
Not found in this genome: ThiG (COG2022), ThiL (COG0611), ThiR (COG1992)

Pathway or system: Thiamine biosynthesis.
